Organism: Oxalobacter formigenes HC-1, genome GCF_002127965.1 (Betaproteobacteria); 12 of 12 orthologous groups of one pathway present.

- ArgA, N-acetylglutamate synthase (COG1246; EC 2.3.1.1): BRW83_RS07735 (WP_036602781.1, 153 aa), BRW83_RS08140 (WP_050757774.1, 173 aa), BRW83_RS11080 (WP_036603401.1, 434 aa)
- ArgJ, Glutamate N-acetyltransferase (ornithine transacetylase) (COG1364; EC 2.3.1.1;EC 2.3.1.35): BRW83_RS02290 (WP_005881927.1, 412 aa)
- ArgB, N-acetylglutamate kinase (COG0548; EC 2.7.2.8): BRW83_RS01330 (WP_005882260.1, 293 aa), BRW83_RS11080 (WP_036603401.1, 434 aa)
- ArgC, N-acetyl-gamma-glutamylphosphate reductase (COG0002; EC 1.2.1.38): BRW83_RS11400 (WP_005879221.1, 349 aa)
- ArgD, Acetylornithine aminotransferase (COG0160; EC 2.6.1.11): BRW83_RS03510 (WP_005881492.1, 457 aa)
- ArgD, Acetylornithine aminotransferase (COG4992; EC 2.6.1.11;EC 2.6.1.17): BRW83_RS01890 (WP_036603234.1, 417 aa)
- ArgE, Acetylornithine deacetylase (COG0624; EC 3.5.1.16): BRW83_RS04635 (WP_005881149.1, 375 aa), BRW83_RS09625 (WP_005879720.1, 472 aa)
- CarA, Carbamoylphosphate synthase small subunit (COG0505; EC 6.3.5.5): BRW83_RS04855 (WP_005881081.1, 382 aa)
- CarB, Carbamoylphosphate synthase large subunit (COG0458; EC 6.3.5.5): BRW83_RS04860 (WP_005881080.1, 1076 aa), BRW83_RS08460 (WP_005880093.1, 382 aa)
- ArgF, Ornithine carbamoyltransferase (COG0078; EC 2.1.3.3): BRW83_RS02155 (WP_005881979.1, 305 aa)
- ArgG, Argininosuccinate synthase (COG0137; EC 6.3.4.5): BRW83_RS02150 (WP_005881980.1, 407 aa)
- ArgH, Argininosuccinate lyase (COG0165; EC 4.3.2.1): BRW83_RS00165 (WP_005882668.1, 465 aa)

Pathway or system: Arginine biosynthesis.
